Organism: Aestuariivirga litoralis. Proteins placed by automatic annotation (unreviewed entries).

Member: D-alanine--D-alanine ligase (EC 6.3.2.4). Genes: ddl (DK847_15205, A0A2W2B6P9)
  2 D-alanine + ATP = D-alanyl-D-alanine + ADP + phosphate + H(+) [RHEA:11224]
Member: UDP-N-acetylmuramate dehydrogenase (EC 1.3.1.98). Genes: murB (DK847_15210, A0A2W2AKF2)
  UDP-N-acetyl-alpha-D-muramate + NADP(+) = UDP-N-acetyl-3-O-(1-carboxyvinyl)-alpha-D-glucosamine + NADPH + H(+) [RHEA:12248]
Member: glutamate racemase (EC 5.1.1.3). Genes: murI (DK847_18440, A0A2W2C5S8)
  L-glutamate = D-glutamate [RHEA:12813]
Member: UDP-N-acetylmuramoyl-L-alanine--D-glutamate ligase (EC 6.3.2.9). Genes: murD (DK847_15230, A0A2W2B7G7)
  UDP-N-acetyl-alpha-D-muramoyl-L-alanine + D-glutamate + ATP = UDP-N-acetyl-alpha-D-muramoyl-L-alanyl-D-glutamate + ADP + phosphate + H(+) [RHEA:16429]
Member: UDP-N-acetylglucosamine 1-carboxyvinyltransferase (EC 2.5.1.7). Genes: murA (DK847_12445, A0A2W2B8H1)
  phosphoenolpyruvate + UDP-N-acetyl-alpha-D-glucosamine = UDP-N-acetyl-3-O-(1-carboxyvinyl)-alpha-D-glucosamine + phosphate [RHEA:18681]
Member: UDP-N-acetylmuramate--L-alanine ligase (EC 6.3.2.8). Genes: murC (DK847_15215, A0A2W2BRG6)
  UDP-N-acetyl-alpha-D-muramate + L-alanine + ATP = UDP-N-acetyl-alpha-D-muramoyl-L-alanine + ADP + phosphate + H(+) [RHEA:23372]
Member: UDP-N-acetylmuramoyl-L-alanyl-D-glutamate--2,6-diaminopimelate ligase (EC 6.3.2.13). Genes: murE (DK847_15245, A0A2W2BRS8)
  UDP-N-acetyl-alpha-D-muramoyl-L-alanyl-D-glutamate + meso-2,6-diaminopimelate + ATP = UDP-N-acetyl-alpha-D-muramoyl-L-alanyl-gamma-D-glutamyl-meso-2,6-diaminopimelate + ADP + phosphate + H(+) [RHEA:23676]
Member: peptidoglycan glycosyltransferase (EC 2.4.99.28). Genes: DK847_13450 (A0A2W2AKY5), pbpC (DK847_15480, A0A2W2ATZ3), DK847_09265 (A0A2W2BB38), DK847_04830 (A0A2W2BC58), mtgA (DK847_04190, A0A2W2BR22)
  [GlcNAc-(1->4)-Mur2Ac(oyl-L-Ala-gamma-D-Glu-L-Lys-D-Ala-D-Ala)](n)-di-trans,octa-cis-undecaprenyl diphosphate + beta-D-GlcNAc-(1->4)-Mur2Ac(oyl-L-Ala-gamma-D-Glu-L-Lys-D-Ala-D-Ala)-di-trans,octa-cis-undecaprenyl diphosphate = [GlcNAc-(1->4)-Mur2Ac(oyl-L-Ala-gamma-D-Glu-L-Lys-D-Ala-D-Ala)](n+1)-di-trans,octa-cis-undecaprenyl diphosphate + di-trans,octa-cis-undecaprenyl diphosphate + H(+) [RHEA:23708]
Member: UDP-N-acetylmuramoyl-tripeptide--D-alanyl-D-alanine ligase (EC 6.3.2.10). Genes: murF (DK847_15240, A0A2W2ATW4)
  D-alanyl-D-alanine + UDP-N-acetyl-alpha-D-muramoyl-L-alanyl-gamma-D-glutamyl-meso-2,6-diaminopimelate + ATP = UDP-N-acetyl-alpha-D-muramoyl-L-alanyl-gamma-D-glutamyl-meso-2,6-diaminopimeloyl-D-alanyl-D-alanine + ADP + phosphate + H(+) [RHEA:28374]
Member: phospho-N-acetylmuramoyl-pentapeptide-transferase (EC 2.7.8.13). Genes: mraY (DK847_15235, A0A2W2BIJ2)
  UDP-N-acetyl-alpha-D-muramoyl-L-alanyl-gamma-D-glutamyl-meso-2,6-diaminopimeloyl-D-alanyl-D-alanine + di-trans,octa-cis-undecaprenyl phosphate = di-trans,octa-cis-undecaprenyl diphospho-N-acetyl-alpha-D-muramoyl-L-alanyl-D-glutamyl-meso-2,6-diaminopimeloyl-D-alanyl-D-alanine + UMP [RHEA:28386]
Member: undecaprenyldiphospho-muramoylpentapeptide beta-N-acetylglucosaminyltransferase (EC 2.4.1.227). Genes: murG (DK847_15220, A0A2W2BJD1)
  di-trans,octa-cis-undecaprenyl diphospho-N-acetyl-alpha-D-muramoyl-L-alanyl-D-glutamyl-meso-2,6-diaminopimeloyl-D-alanyl-D-alanine + UDP-N-acetyl-alpha-D-glucosamine = di-trans,octa-cis-undecaprenyl diphospho-[N-acetyl-alpha-D-glucosaminyl-(1->4)]-N-acetyl-alpha-D-muramoyl-L-alanyl-D-glutamyl-meso-2,6-diaminopimeloyl-D-alanyl-D-alanine + UDP + H(+) [RHEA:31227]
Other members. Genes: DK847_20240 (A0A2W2AHU1), DK847_12485 (A0A2W2AMJ7), DK847_11075 (A0A2W2ANH6), DK847_02815 (A0A2W2AU45), DK847_10990 (A0A2W2AWH0), DK847_00190 (A0A2W2AX11), DK847_18295 (A0A2W2B5R7), DK847_15350 (A0A2W2B7I2), DK847_13555 (A0A2W2B8L8), DK847_10710 (A0A2W2B9Z0), mviN (DK847_09075, A0A2W2BBE3), DK847_07070 (A0A2W2BD98), DK847_00760 (A0A2W2BFC7), DK847_13575 (A0A2W2BJQ8), DK847_12975 (A0A2W2BLB1), DK847_04250 (A0A2W2BPJ9), DK847_02025 (A0A2W2BSF2), DK847_02415 (A0A2W2BSM0), DK847_08155 (A0A2W2BUX6), DK847_14385 (A0A2W2C828), DK847_01975 (A0A2W2CFS3)

Pathway: peptidoglycan biosynthesis (cell wall biogenesis) in Aestuariivirga litoralis.
